L-lysine biosynthesis via DAP pathway in Rodentibacter genomosp. 1

Class: Amino-acid biosynthesis. Proteins placed by automatic annotation (unreviewed entries).

Sub-pathway: (S)-tetrahydrodipicolinate from L-aspartate
Step 1 of 4: aspartate kinase (EC 2.7.2.4). Genes: BKK54_06160 (A0A1V3J6W5)
  L-aspartate + ATP = 4-phospho-L-aspartate + ADP [RHEA:23776]
Step 1 of 4: aspartate kinase (EC 2.7.2.4); homoserine dehydrogenase (EC 1.1.1.3). Genes: BKK54_00050 (A0A1V3J9C3)
  L-aspartate + ATP = 4-phospho-L-aspartate + ADP [RHEA:23776]
  L-homoserine + NADP(+) = L-aspartate 4-semialdehyde + NADPH + H(+) [RHEA:15761]
  L-homoserine + NAD(+) = L-aspartate 4-semialdehyde + NADH + H(+) [RHEA:15757]
Step 2 of 4: aspartate-semialdehyde dehydrogenase (EC 1.2.1.11). Genes: asd (BKK54_08325, A0A1V3J3W8)
  L-aspartate 4-semialdehyde + phosphate + NADP(+) = 4-phospho-L-aspartate + NADPH + H(+) [RHEA:24284]
Step 3 of 4: 4-hydroxy-tetrahydrodipicolinate synthase (EC 4.3.3.7). Genes: dapA (BKK54_10545, A0A1V3J1Y1)
  L-aspartate 4-semialdehyde + pyruvate = (2S,4S)-4-hydroxy-2,3,4,5-tetrahydrodipicolinate + H2O + H(+) [RHEA:34171]
Step 4 of 4: 4-hydroxy-tetrahydrodipicolinate reductase (EC 1.17.1.8). Genes: dapB (BKK54_01680, A0A1V3J9F4)
  (S)-2,3,4,5-tetrahydrodipicolinate + NAD(+) + H2O = (2S,4S)-4-hydroxy-2,3,4,5-tetrahydrodipicolinate + NADH + H(+) [RHEA:35323]
  (S)-2,3,4,5-tetrahydrodipicolinate + NADP(+) + H2O = (2S,4S)-4-hydroxy-2,3,4,5-tetrahydrodipicolinate + NADPH + H(+) [RHEA:35331]

Sub-pathway: LL-2,6-diaminopimelate from (S)-tetrahydrodipicolinate (succinylase route)
Step 1 of 3: 2,3,4,5-tetrahydropyridine-2,6-dicarboxylate N-succinyltransferase (EC 2.3.1.117). Genes: dapD (BKK54_00735, A0A1V3J9W7)
  (S)-2,3,4,5-tetrahydrodipicolinate + succinyl-CoA + H2O = (S)-2-succinylamino-6-oxoheptanedioate + CoA [RHEA:17325]
Step 3 of 3: succinyl-diaminopimelate desuccinylase (EC 3.5.1.18). Genes: dapE (BKK54_06025, A0A1V3J673)
  N-succinyl-(2S,6S)-2,6-diaminopimelate + H2O = (2S,6S)-2,6-diaminopimelate + succinate [RHEA:22608]

Sub-pathway: DL-2,6-diaminopimelate from LL-2,6-diaminopimelate
Step 1 of 1: diaminopimelate epimerase (EC 5.1.1.7). Genes: dapF (BKK54_03370, A0A1V3J7N8)
  (2S,6S)-2,6-diaminopimelate = meso-2,6-diaminopimelate [RHEA:15393]

Sub-pathway: L-lysine from DL-2,6-diaminopimelate
Step 1 of 1: diaminopimelate decarboxylase (EC 4.1.1.20). Genes: lysA (BKK54_06555, A0A1V3J5D4)
  meso-2,6-diaminopimelate + H(+) = L-lysine + CO2 [RHEA:15101]
